One subsystem of EMBL GEMs Porphyrobacter colymbi JCM 18338, a genome-scale metabolic model of Porphyrobacter colymbi JCM 18338: 16 reactions and 17 genes.
The model file names no subsystems; reactions are grouped by the subsystem or pathway that their identifiers have in BiGG, VMH, KEGG or MetaCyc, so a group may be only a fragment of its pathway.

1. Cytochrome oxidase bd (ubiquinol-8: 2 protons) (periplasm)
   2 H+ [cytosol] + 0.5 O2 [cytosol] + Ubiquinol-8 [cytosol] -> H2O [cytosol] + Ubiquinone-8 [cytosol] + 2 H+ [periplasm]
   Genes: WP_086736366.1 and WP_086736368.1

2. Formate dehydrogenase (quinone-8: 2 protons), EC 1.2.2.1
   Formate [cytosol] + 3 H+ [cytosol] + Ubiquinone-8 [cytosol] -> CO2 [cytosol] + Ubiquinol-8 [cytosol] + 2 H+ [extracellular space]
   Genes: WP_086737281.1

3. Glycerol-3-phosphate dehydrogenase (ubiquinone-8)
   Glycerol 3-phosphate + Ubiquinone-8 -> Dihydroxyacetone phosphate + Ubiquinol-8  (cytosol)
   Genes: WP_086734571.1

4. Glucose dehydrogenase (ubiquinone-8 as acceptor) (periplasm)
   Ubiquinone-8 [cytosol] + D-Glucose [periplasm] + H2O [periplasm] -> Ubiquinol-8 [cytosol] + D-Gluconate [periplasm] + H+ [periplasm]
   Genes: WP_086734276.1

5. L-Lactate dehydrogenase (ubiquinone), EC 1.1.2.3
   L-Lactate + Ubiquinone-8 -> Pyruvate + Ubiquinol-8  (cytosol)
   Genes: WP_086735524.1 or WP_086736360.1

6. L-Lactate dehydrogenase (menaquinone), EC 1.1.2.3
   L-Lactate + Menaquinone 8 -> Menaquinol 8 + Pyruvate  (cytosol)
   Genes: WP_086735524.1 or WP_086736360.1

7. NADH dehydrogenase (menaquinone-8 & 0 protons)
   H+ + Menaquinone 8 + Nicotinamide adenine dinucleotide - reduced -> Menaquinol 8 + Nicotinamide adenine dinucleotide  (cytosol)
   Genes: WP_086733390.1 or WP_086740241.1

8. NADH dehydrogenase (ubiquinone-8 )
   H+ + Nicotinamide adenine dinucleotide - reduced + Ubiquinone-8 -> Nicotinamide adenine dinucleotide + Ubiquinol-8  (cytosol)
   Genes: WP_086735115.1 or WP_086740241.1

9. NADH dehydrogenase (demethylmenaquinone-8 & 0 protons)
   2-Demethylmenaquinone 8 + H+ + Nicotinamide adenine dinucleotide - reduced -> 2-Demethylmenaquinol 8 + Nicotinamide adenine dinucleotide  (cytosol)
   Genes: WP_086740241.1

10. NADPH Quinone Reductase (Ubiquinone-8)
   H+ + Nicotinamide adenine dinucleotide phosphate - reduced + Ubiquinone-8 -> Nicotinamide adenine dinucleotide phosphate + Ubiquinol-8  (cytosol)
   Genes: WP_086736538.1

11. NADPH Quinone Reductase (Menaquinone-8)
   H+ + Menaquinone 8 + Nicotinamide adenine dinucleotide phosphate - reduced -> Menaquinol 8 + Nicotinamide adenine dinucleotide phosphate  (cytosol)
   Genes: WP_086733390.1

12. NAD transhydrogenase, EC 1.6.1.3
   Nicotinamide adenine dinucleotide + Nicotinamide adenine dinucleotide phosphate - reduced -> Nicotinamide adenine dinucleotide - reduced + Nicotinamide adenine dinucleotide phosphate  (cytosol)
   Genes: WP_086734290.1 and WP_086734296.1

13. QRr
   H+ + Nicotinamide adenine dinucleotide phosphate - reduced + Ubiquinone -> Nicotinamide adenine dinucleotide phosphate + Ubiquinol  (cytosol)
   Genes: WP_086737583.1

14. NAD(P) transhydrogenase, EC 1.6.1.1
   Nicotinamide adenine dinucleotide - reduced [cytosol] + Nicotinamide adenine dinucleotide phosphate [cytosol] + 2 H+ [extracellular space] -> 2 H+ [cytosol] + Nicotinamide adenine dinucleotide [cytosol] + Nicotinamide adenine dinucleotide phosphate - reduced [cytosol]
   Genes: WP_086734290.1 and WP_086734296.1

15. NAD(P) transhydrogenase (periplasm), EC 1.6.1.1
   Nicotinamide adenine dinucleotide - reduced [cytosol] + Nicotinamide adenine dinucleotide phosphate [cytosol] + 2 H+ [periplasm] -> 2 H+ [cytosol] + Nicotinamide adenine dinucleotide [cytosol] + Nicotinamide adenine dinucleotide phosphate - reduced [cytosol]
   Genes: WP_086734290.1 and WP_086734296.1

16. Thioredoxin reductase (NADPH), EC 1.8.1.9
   H+ + Nicotinamide adenine dinucleotide phosphate - reduced + Oxidized thioredoxin -> Nicotinamide adenine dinucleotide phosphate + Reduced thioredoxin  (cytosol)
   Genes: WP_086738795.1 or WP_086740171.1 or (WP_086735684.1 and WP_086740171.1)

Subsystem: Oxidative Phosphorylation